Organism: Terrihabitans soli. Proteins placed by automatic annotation (unreviewed entries).

Sub-pathway: N(2)-acetyl-L-ornithine from L-glutamate
Step 1 of 4: amino-acid N-acetyltransferase (EC 2.3.1.1); glutamate N-acetyltransferase (EC 2.3.1.35). Genes: argJ (IZ6_04540, A0A6S6QLG4)
  L-glutamate + acetyl-CoA = N-acetyl-L-glutamate + CoA + H(+) [RHEA:24292]
  N(2)-acetyl-L-ornithine + L-glutamate = N-acetyl-L-glutamate + L-ornithine [RHEA:15349]
Step 2 of 4: acetylglutamate kinase (EC 2.7.2.8). Genes: argB (IZ6_24390, A0A6S6QML7)
  N-acetyl-L-glutamate + ATP = N-acetyl-L-glutamyl 5-phosphate + ADP [RHEA:14629]
Step 3 of 4: N-acetyl-gamma-glutamyl-phosphate reductase (EC 1.2.1.38). Genes: argC (IZ6_16270, A0A6S6QUF0)
  N-acetyl-L-glutamate 5-semialdehyde + phosphate + NADP(+) = N-acetyl-L-glutamyl 5-phosphate + NADPH + H(+) [RHEA:21588]
Step 4 of 4: acetylornithine transaminase (EC 2.6.1.11). Genes: argD (IZ6_26920, A0A6S6QVJ9)
  N(2)-acetyl-L-ornithine + 2-oxoglutarate = N-acetyl-L-glutamate 5-semialdehyde + L-glutamate [RHEA:18049]

Sub-pathway: carbamoyl phosphate from bicarbonate
Step 1 of 1: carbamoyl-phosphate synthase (glutamine-hydrolyzing) (EC 6.3.5.5). Genes: carA (IZ6_21610, A0A6S6QPL9)
  hydrogencarbonate + L-glutamine + 2 ATP + H2O = carbamoyl phosphate + L-glutamate + 2 ADP + phosphate + 2 H(+) [RHEA:18633]
  L-glutamine + H2O = L-glutamate + NH4(+) [RHEA:15889]
Step 1 of 1: carbamoyl-phosphate synthase (glutamine-hydrolyzing) (EC 6.3.5.5); carbamoyl-phosphate synthase (ammonia) (EC 6.3.4.16). Genes: carB (IZ6_21760, A0A6S6QWL6)
  hydrogencarbonate + L-glutamine + 2 ATP + H2O = carbamoyl phosphate + L-glutamate + 2 ADP + phosphate + 2 H(+) [RHEA:18633]
  hydrogencarbonate + NH4(+) + 2 ATP = carbamoyl phosphate + 2 ADP + phosphate + 2 H(+) [RHEA:18029]

Sub-pathway: L-arginine from L-ornithine and carbamoyl phosphate
Step 2 of 3: argininosuccinate synthase (EC 6.3.4.5). Genes: argG (IZ6_31350, A0A6S6QZ77)
  L-citrulline + L-aspartate + ATP = 2-(N(omega)-L-arginino)succinate + AMP + diphosphate + H(+) [RHEA:10932]
Step 3 of 3: argininosuccinate lyase (EC 4.3.2.1). Genes: argH (IZ6_02960, A0A6S6QR89)
  2-(N(omega)-L-arginino)succinate = fumarate + L-arginine [RHEA:24020]

Pathway: L-arginine biosynthesis (amino-acid biosynthesis) in Terrihabitans soli.
